Oxidoreductases: acting on CH or CH2 groups (EC 1.17) in the metabolic network bigg_iIT341 of Helicobacter pylori (strain ATCC 700392 / 26695) (Campylobacter pylori)

- Dihydrodipicolinate reductase (NADPH) (DHDPRy): NADPH + H(+) + (S)-2,3-dihydrodipicolinate => NADP(+) + (S)-2,3,4,5-tetrahydrodipicolinate [cytoplasm]. Genes: HP0510. EC 1.17.1.8
- Ribonucleoside-diphosphate reductase (ADP) (RNDR1): ADP + Thioredoxin => [thioredoxin]-disulfide + dADP + H2O [cytoplasm]. Genes: HP0364 and HP0680. EC 1.17.4.1
- Ribonucleoside-diphosphate reductase (GDP) (RNDR2): GDP + Thioredoxin => [thioredoxin]-disulfide + dGDP + H2O [cytoplasm]. Genes: HP0364 and HP0680. EC 1.17.4.1
- Ribonucleoside-diphosphate reductase (CDP) (RNDR3): CDP + Thioredoxin => [thioredoxin]-disulfide + dCDP + H2O [cytoplasm]. Genes: HP0364 and HP0680. EC 1.17.4.1
- Ribonucleoside-diphosphate reductase (UDP) (RNDR4): UDP + Thioredoxin => [thioredoxin]-disulfide + dUDP + H2O [cytoplasm]. Genes: HP0364 and HP0680. EC 1.17.4.1
- 1-hydroxy-2-methyl-2-(E)-butenyl 4-diphosphate reductase (ipdp) (IPDPS): NADH + 1-hydroxy-2-methyl-2-(E)-butenyl 4-diphosphate => NAD(+) + isopentenyl diphosphate + H2O [cytoplasm]. Genes: HP_0400. EC 1.17.1.2
- 1-hydroxy-2-methyl-2-(E)-butenyl 4-diphosphate reductase (dmpp) (DMPPS): NADH + 1-hydroxy-2-methyl-2-(E)-butenyl 4-diphosphate => dimethylallyl diphosphate + NAD(+) + H2O [cytoplasm]. Genes: HP_0400. EC 1.17.1.2
